Glutathione metabolism in Thiohalospira halophila DSM 15071

Class: Sulfur metabolism. Proteins placed by automatic annotation (unreviewed entries).

Member: glutathione gamma-glutamate hydrolase (EC 3.4.19.13); gamma-glutamyltransferase (EC 2.3.2.2). Genes: SAMN05660831_01733 (A0A1I1SUC2)
  an S-substituted glutathione + H2O = an S-substituted L-cysteinylglycine + L-glutamate [RHEA:59468]
  an N-terminal (5-L-glutamyl)-[peptide] + an alpha-amino acid = 5-L-glutamyl amino acid + an N-terminal L-alpha-aminoacyl-[peptide] [RHEA:23904]
  glutathione + H2O = L-cysteinylglycine + L-glutamate [RHEA:28807]
